A KEGG organism pathway
Organism: Aeromonas veronii B565 (Prokaryotes > Bacteria > other Gammaproteobacteria > Aeromonas)
Derived from the reference map by orthology, which does not show that the pathway is active here.

Reaction sequence 1:
1. L-Leucine <=> 4-Methyl-2-oxopentanoate. L-Leucine + 2-Oxoglutarate <=> 4-Methyl-2-oxopentanoate + L-Glutamate (R01090, EC 2.6.1.42). Catalysed by branched-chain amino acid aminotransferase: B565_3839.
2. 4-Methyl-2-oxopentanoate + Enzyme N6-(lipoyl)lysine => [Dihydrolipoyllysine-residue (2-methylpropanoyl)transferase] S-(3-methylbutanoyl)dihydrolipoyllysine. 4-Methyl-2-oxopentanoate + Thiamin diphosphate <=> 3-Methyl-1-hydroxybutyl-ThPP + CO2 (R07601, EC 1.2.4.4). Catalysed by 2-oxoisovalerate dehydrogenase E1 component subunit alpha: B565_2631; 2-oxoisovalerate dehydrogenase E1 component subunit beta: B565_2630. Then: 3-Methyl-1-hydroxybutyl-ThPP + Enzyme N6-(lipoyl)lysine <=> [Dihydrolipoyllysine-residue (2-methylpropanoyl)transferase] S-(3-methylbutanoyl)dihydrolipoyllysine + Thiamin diphosphate (R07602, EC 1.2.4.4). Catalysed by 2-oxoisovalerate dehydrogenase E1 component subunit alpha: B565_2631; 2-oxoisovalerate dehydrogenase E1 component subunit beta: B565_2630.
3. [Dihydrolipoyllysine-residue (2-methylpropanoyl)transferase] S-(3-methylbutanoyl)dihydrolipoyllysine => 3-Methylbutanoyl-CoA + Enzyme N6-(dihydrolipoyl)lysine. 3-Methylbutanoyl-CoA + Enzyme N6-(dihydrolipoyl)lysine <=> CoA + [Dihydrolipoyllysine-residue (2-methylpropanoyl)transferase] S-(3-methylbutanoyl)dihydrolipoyllysine (R04097, EC 2.3.1.168). Catalysed by 2-oxoisovalerate dehydrogenase E2 component (dihydrolipoyl transacylase): B565_2629.
4. Enzyme N6-(dihydrolipoyl)lysine => Enzyme N6-(lipoyl)lysine. Enzyme N6-(dihydrolipoyl)lysine + NAD+ <=> Enzyme N6-(lipoyl)lysine + NADH + H+ (R07618, EC 1.8.1.4). Catalysed by dihydrolipoyl dehydrogenase: B565_0366.
5. From the product of step 3: 3-Methylbutanoyl-CoA => 3-Methylcrotonyl-CoA. 3-Methylbutanoyl-CoA + FAD <=> 3-Methylcrotonyl-CoA + FADH2 (R04095, EC 1.3.8.4). Catalysed by isovaleryl-CoA dehydrogenase: B565_2184.
6. 3-Methylcrotonyl-CoA => 3-Methylglutaconyl-CoA. ATP + 3-Methylcrotonyl-CoA + HCO3- <=> ADP + Orthophosphate + 3-Methylglutaconyl-CoA (R04138, EC 6.4.1.4). Catalysed by 3-methylcrotonyl-CoA carboxylase alpha subunit: B565_2187; 3-methylcrotonyl-CoA carboxylase beta subunit: B565_2185.
7. 3-Methylglutaconyl-CoA <=> (S)-3-Hydroxy-3-methylglutaryl-CoA. (S)-3-Hydroxy-3-methylglutaryl-CoA <=> 3-Methylglutaconyl-CoA + H2O (R02085, EC 4.2.1.18). Catalysed by methylglutaconyl-CoA hydratase: B565_2186.
8. (S)-3-Hydroxy-3-methylglutaryl-CoA => Acetoacetate. (S)-3-Hydroxy-3-methylglutaryl-CoA <=> Acetyl-CoA + Acetoacetate (R01360, EC 4.1.3.4). Catalysed by hydroxymethylglutaryl-CoA lyase: B565_2188.

Further reactions:
* 3-Methyl-2-oxobutanoic acid + Thiamin diphosphate => 2-Methyl-1-hydroxypropyl-ThPP. 3-Methyl-2-oxobutanoic acid + Thiamin diphosphate <=> 2-Methyl-1-hydroxypropyl-ThPP + CO2 (R07599, EC 1.2.4.4). Catalysed by 2-oxoisovalerate dehydrogenase E1 component subunit alpha: B565_2631; 2-oxoisovalerate dehydrogenase E1 component subunit beta: B565_2630.
* 2-Methyl-1-hydroxypropyl-ThPP + Enzyme N6-(lipoyl)lysine <=> [Dihydrolipoyllysine-residue (2-methylpropanoyl)transferase] S-(2-methylpropanoyl)dihydrolipoyllysine + Thiamin diphosphate (R07600, EC 1.2.4.4). Catalysed by 2-oxoisovalerate dehydrogenase E1 component subunit alpha: B565_2631; 2-oxoisovalerate dehydrogenase E1 component subunit beta: B565_2630.
* (S)-3-Methyl-2-oxopentanoic acid + Thiamin diphosphate => 2-Methyl-1-hydroxybutyl-ThPP. (S)-3-Methyl-2-oxopentanoic acid + Thiamin diphosphate <=> 2-Methyl-1-hydroxybutyl-ThPP + CO2 (R07603, EC 1.2.4.4). Catalysed by 2-oxoisovalerate dehydrogenase E1 component subunit alpha: B565_2631; 2-oxoisovalerate dehydrogenase E1 component subunit beta: B565_2630.
* Enzyme N6-(lipoyl)lysine + 2-Methyl-1-hydroxybutyl-ThPP => [Dihydrolipoyllysine-residue (2-methylpropanoyl)transferase] S-(2-methylbutanoyl)dihydrolipoyllysine + Thiamin diphosphate. 2-Methyl-1-hydroxybutyl-ThPP + Enzyme N6-(lipoyl)lysine <=> [Dihydrolipoyllysine-residue (2-methylpropanoyl)transferase] S-(2-methylbutanoyl)dihydrolipoyllysine + Thiamin diphosphate (R07604, EC 1.2.4.4). Catalysed by 2-oxoisovalerate dehydrogenase E1 component subunit alpha: B565_2631; 2-oxoisovalerate dehydrogenase E1 component subunit beta: B565_2630.
* [Dihydrolipoyllysine-residue (2-methylpropanoyl)transferase] S-(2-methylbutanoyl)dihydrolipoyllysine => (S)-2-Methylbutanoyl-CoA + Enzyme N6-(dihydrolipoyl)lysine. (S)-2-Methylbutanoyl-CoA + Enzyme N6-(dihydrolipoyl)lysine <=> CoA + [Dihydrolipoyllysine-residue (2-methylpropanoyl)transferase] S-(2-methylbutanoyl)dihydrolipoyllysine (R03174, EC 2.3.1.168). Catalysed by 2-oxoisovalerate dehydrogenase E2 component (dihydrolipoyl transacylase): B565_2629.
* 2-Methylbut-2-enoyl-CoA => (2S,3S)-3-Hydroxy-2-methylbutanoyl-CoA. (2S,3S)-3-Hydroxy-2-methylbutanoyl-CoA <=> 2-Methylbut-2-enoyl-CoA + H2O (R04204, EC 4.2.1.17). Catalysed by 3-hydroxyacyl-CoA dehydrogenase / enoyl-CoA hydratase / 3-hydroxybutyryl-CoA epimerase: B565_2037; 3-hydroxyacyl-CoA dehydrogenase / enoyl-CoA hydratase / 3-hydroxybutyryl-CoA epimerase / enoyl-CoA isomerase: B565_3934.
* (2S,3S)-3-Hydroxy-2-methylbutanoyl-CoA <=> 2-Methylacetoacetyl-CoA. (2S,3S)-3-Hydroxy-2-methylbutanoyl-CoA + NAD+ <=> 2-Methylacetoacetyl-CoA + NADH + H+ (R04203, EC 1.1.1.35). Catalysed by 3-hydroxyacyl-CoA dehydrogenase / enoyl-CoA hydratase / 3-hydroxybutyryl-CoA epimerase: B565_2037; 3-hydroxyacyl-CoA dehydrogenase / enoyl-CoA hydratase / 3-hydroxybutyryl-CoA epimerase / enoyl-CoA isomerase: B565_3934.
* 2-Methylacetoacetyl-CoA => Propanoyl-CoA + Acetyl-CoA. Propanoyl-CoA + Acetyl-CoA <=> CoA + 2-Methylacetoacetyl-CoA (R00927, EC 2.3.1.16). Catalysed by acetyl-CoA acyltransferase: B565_2038, B565_3935.
* Acetyl-CoA <=> Acetoacetyl-CoA. 2 Acetyl-CoA <=> CoA + Acetoacetyl-CoA (R00238, EC 2.3.1.16, 2.3.1.9). Catalysed by acetyl-CoA C-acetyltransferase: B565_2050; acetyl-CoA acyltransferase: B565_2038, B565_3935.
* [Dihydrolipoyllysine-residue (2-methylpropanoyl)transferase] S-(2-methylpropanoyl)dihydrolipoyllysine => 2-Methylpropanoyl-CoA + Enzyme N6-(dihydrolipoyl)lysine. 2-Methylpropanoyl-CoA + Enzyme N6-(dihydrolipoyl)lysine <=> CoA + [Dihydrolipoyllysine-residue (2-methylpropanoyl)transferase] S-(2-methylpropanoyl)dihydrolipoyllysine (R02662, EC 2.3.1.168). Catalysed by 2-oxoisovalerate dehydrogenase E2 component (dihydrolipoyl transacylase): B565_2629.
* 2-Methylprop-2-enoyl-CoA => (S)-3-Hydroxyisobutyryl-CoA. 2-Methylprop-2-enoyl-CoA + H2O <=> (S)-3-Hydroxyisobutyryl-CoA (R04224, EC 4.2.1.17). Catalysed by 3-hydroxyacyl-CoA dehydrogenase / enoyl-CoA hydratase / 3-hydroxybutyryl-CoA epimerase: B565_2037; 3-hydroxyacyl-CoA dehydrogenase / enoyl-CoA hydratase / 3-hydroxybutyryl-CoA epimerase / enoyl-CoA isomerase: B565_3934.
* (S)-3-Hydroxyisobutyrate <=> (S)-Methylmalonate semialdehyde. (S)-3-Hydroxyisobutyrate + NAD+ <=> (S)-Methylmalonate semialdehyde + NADH + H+ (R05066, EC 1.1.1.31). Catalysed by 3-hydroxyisobutyrate dehydrogenase: B565_2180.
* 3-Methylcrotonyl-CoA <=> 3-Hydroxyisovaleryl-CoA. 3-Hydroxyisovaleryl-CoA <=> 3-Methylcrotonyl-CoA + H2O (R04137, EC 4.2.1.17). Catalysed by 3-hydroxyacyl-CoA dehydrogenase / enoyl-CoA hydratase / 3-hydroxybutyryl-CoA epimerase: B565_2037; 3-hydroxyacyl-CoA dehydrogenase / enoyl-CoA hydratase / 3-hydroxybutyryl-CoA epimerase / enoyl-CoA isomerase: B565_3934.
* Acetoacetate => Acetoacetyl-CoA. ATP + Acetoacetate + CoA <=> AMP + Diphosphate + Acetoacetyl-CoA (R01357, EC 6.2.1.16). Catalysed by acetoacetyl-CoA synthetase: B565_3933.
* L-Valine <=> 3-Methyl-2-oxobutanoic acid. L-Valine + 2-Oxoglutarate <=> 3-Methyl-2-oxobutanoic acid + L-Glutamate (R01214, EC 2.6.1.42). Catalysed by branched-chain amino acid aminotransferase: B565_3839.
* 2-Methyl-3-oxopropanoate => Propanoyl-CoA. 2-Methyl-3-oxopropanoate + CoA + NAD+ <=> Propanoyl-CoA + CO2 + NADH + H+ (R00922, EC 1.2.1.27). Catalysed by malonate-semialdehyde dehydrogenase (acetylating) / methylmalonate-semialdehyde dehydrogenase: B565_3828.
* L-Isoleucine <=> (S)-3-Methyl-2-oxopentanoic acid. L-Isoleucine + 2-Oxoglutarate <=> (S)-3-Methyl-2-oxopentanoic acid + L-Glutamate (R02199, EC 2.6.1.42). Catalysed by branched-chain amino acid aminotransferase: B565_3839.
* L-3-Aminoisobutanoate <=> (S)-Methylmalonate semialdehyde. L-Alanine + (S)-Methylmalonate semialdehyde <=> Pyruvate + L-3-Aminoisobutanoate (R04187, EC 2.6.1.18). Catalysed by beta-alanine--pyruvate transaminase: B565_3829.
* L-3-Aminoisobutanoate <=> (S)-Methylmalonate semialdehyde. L-3-Aminoisobutanoate + 2-Oxoglutarate <=> (S)-Methylmalonate semialdehyde + L-Glutamate (R04188, EC 2.6.1.22). Catalysed by 4-aminobutyrate aminotransferase / (S)-3-amino-2-methylpropionate transaminase / 5-aminovalerate transaminase: B565_2860.

Name of this pathway: Valine, leucine and isoleucine degradation - Aeromonas veronii B565
KEGG pathway avr00280
Class: Metabolism > Amino acid metabolism

Modules complete in this genome:
* Leucine degradation, leucine => acetoacetate + acetyl-CoA (M00036)
